A KEGG organism pathway
Organism: Methylomonas koyamae (Prokaryotes > Bacteria > other Gammaproteobacteria > Methylomonas)
Genes are placed on KEGG's reference pathway by orthology. The organism may not use every step.

[Genes]
* MKLM6_1225: transporter [K12340]
* MKLM6_2186: channel protein TolC [K12340]
* MKLM6_3536: transporter [K12340]
* MKLM6_3562: type I secretion protein TolC [K12340]
* MKLM6_2235: general secretion pathway protein GspD [K02453]
* MKLM6_2244: general secretion pathway protein GspF [K02455]
* MKLM6_2243: general secretion pathway protein GspG [K02456]
* MKLM6_2242: general secretion pathway protein GspH [K02457]
* MKLM6_2241: general secretion pathway protein GspI [K02458]
* MKLM6_2240: General secretion pathway protein GspJ [K02459]
* MKLM6_2239: general secretion pathway protein GspK [K02460]
* MKLM6_2238: general secretion pathway protein GspL [K02461]
* MKLM6_2237: general secretion pathway protein GspM [K02462]
* MKLM6_1942: type II secretion system protein E [K02454; EC 7.4.2.8]
* MKLM6_2332: general secretion pathway protein E [K02454; EC 7.4.2.8]
* MKLM6_1395: preprotein translocase subunit SecD [K03072]
* MKLM6_3810: preprotein translocase subunit SecF [K03074]
* MKLM6_3635: preprotein translocase subunit SecE [K03073]
* MKLM6_1026: preprotein translocase subunit SecG [K03075]
* MKLM6_3605: preprotein translocase subunit SecY [K03076]
* MKLM6_1396: preprotein translocase subunit YajC [K03210]
* MKLM6_3539: membrane protein insertase [K03217]
* MKLM6_2166: hypothetical protein [K03070; EC 7.4.2.8]
* MKLM6_2967: preprotein translocase subunit SecA [K03070; EC 7.4.2.8]
* MKLM6_1717: signal recognition particle-docking protein FtsY [K03110]
* MKLM6_4018: Protein-export protein SecB [K03071]
* MKLM6_0955: signal recognition particle [K03106; EC 3.6.5.4]
* MKLM6_1620: hypothetical protein [K03116]
* MKLM6_1628: hypothetical protein [K03116]
* MKLM6_4248: preprotein translocase subunit TatA [K03116]
* MKLM6_4247: twin arginine-targeting protein translocase TatB [K03117]
* MKLM6_4246: twin-arginine protein translocation system subunit TatC [K03118]
* MKLM6_3976: type VI secretion protein ImpA [K11904]
* MKLM6_3986: type VI secretion system secreted protein Hcp [K11903]
* MKLM6_4181: type VI secretion protein [K11906]
* MKLM6_3991: type VI secretion system protein ImpL [K11891]
* MKLM6_3992: type VI secretion system protein ImpK [K11892]
* MKLM6_3981: type VI secretion system protein VasG [K11907]
* MKLM6_3994: type VI secretion system protein ImpI [K11913]

Name of this pathway: Bacterial secretion system - Methylomonas koyamae
KEGG pathway mko03070
Class: Environmental Information Processing > Membrane transport
